Phospholipid metabolism in Viridibacillus arvi

Class: Lipid metabolism. Proteins placed by automatic annotation (unreviewed entries).

Member: acyl phosphate:glycerol-3-phosphate acyltransferase (EC 2.3.1.275). Genes: plsY (AMD00_16010, A0A0M0LFW0), plsY (AMD00_02195, A0A0M0LNZ3)
  an acyl phosphate + sn-glycerol 3-phosphate = a 1-acyl-sn-glycero-3-phosphate + phosphate [RHEA:34075]
Member: phosphate acyltransferase (EC 2.3.1.274). Genes: plsX (AMD00_13175, A0A0M0LF31)
  a fatty acyl-[ACP] + phosphate = an acyl phosphate + holo-[ACP] [RHEA:42292]
